A KEGG organism pathway
Organism: Treponema primitia (Prokaryotes > Bacteria > Spirochaetota > Treponema)
Genes are placed on KEGG's reference pathway by orthology. The organism may not use every step.

Interactions and regulation (reference wiring, genes placed by orthology):
* Key: -> activation, -| inhibition, => induced expression, =| repressed expression, --- binding, -+- dissociation, ..> indirect effect, -/- lost interaction, ... state change.
* TREPR_1370 [MMAB] -> Cob(II)alamin (binding/association)

Genes:
* TREPR_1370: ATP:cob(I)alamin adenosyltransferase [K00798; EC 2.5.1.17]
* metH (TREPR_0120): methionine synthase [K00548; EC 2.1.1.13]

The pathway described above: Cobalamin transport and metabolism - Treponema primitia
KEGG pathway tpi04980
Class: Organismal Systems > Digestive system
